Clusters of the STRING functional association network
Organism: Nitratireductor aquibiodomus

Mixed, incl. DNA repair, and Disulfide oxidoreductase activity: GCA_001696575_00031; A33O_04603; A33O_06010; A33O_06015; A33O_06020; A33O_07755; A33O_07830; A33O_18169; A33O_18164; A33O_18159; A33O_07505; A33O_07510; A33O_07515; A33O_00770; A33O_00760; A33O_13558; A33O_13563; A33O_09059; A33O_09144; A33O_20256; A33O_20261; A33O_20266; A33O_20271; lysK; recF; A33O_19769; A33O_19209; A33O_11952; A33O_11957; recO; A33O_09799
Mixed, incl. DNA repair, and DUF218 domain: A33O_06010; A33O_06015; A33O_06020; A33O_07830; A33O_18169; A33O_18164; A33O_18159; A33O_07515; A33O_00770; A33O_00760; A33O_13558; A33O_13563; A33O_09059; A33O_09144; lysK; recF; A33O_19769; A33O_19209; recO; A33O_09799
Mixed, incl. PD-(D/E)XK nuclease superfamily, and Ribbon-helix-helix domain: A33O_06010; A33O_06015; A33O_06020; A33O_13558; A33O_13563; A33O_09059; A33O_09144; lysK; recF; A33O_19769; recO
Mixed, incl. PD-(D/E)XK nuclease superfamily, and Single-stranded DNA binding: A33O_13558; A33O_13563; A33O_09059; recF; A33O_19769; recO
Mixed, incl. Peptidyl-proline modification, and Pseudouridine synthase, RluC/RluD: A33O_07885; A33O_07900; A33O_16120; A33O_16200; A33O_16205; engB; rsfS; obgE; A33O_21965; A33O_20246; A33O_09739
Mixed, incl. tRNA-binding domain, and Biosynthesis of enediyne antibiotics: A33O_18169; A33O_18164; A33O_18159; A33O_00770; A33O_00760
Pseudouridine synthase, RluC/RluD, and GTP binding domain: A33O_07900; A33O_16120; engB; rsfS; obgE; A33O_21965
Thioredoxin, and Thioredoxin-like domain: GCA_001696575_00031; A33O_07755; A33O_07505; A33O_07510; A33O_11952; A33O_11957
Mixed, incl. RlpA-like domain superfamily, and NTF2-like domain superfamily: A33O_13703; A33O_13708; A33O_13723; A33O_13728; fxsA
Mostly uncharacterized, incl. Class I glutamine amidotransferase-like, and NusB family: A33O_07815; A33O_11662; A33O_11657; GCA_001696575_00978; A33O_11642; A33O_11637; A33O_11632; A33O_16679; A33O_10411; A33O_09389; A33O_09399; A33O_23765; A33O_23760; htpX; A33O_23750; A33O_23745; A33O_05445; A33O_05480; A33O_14065; A33O_14060; A33O_19669; A33O_00025; A33O_00220; A33O_19179; A33O_23334
Mostly uncharacterized, incl. AAA domain (dynein-related subfamily), and HAD-hyrolase-like: A33O_07815; A33O_11662; A33O_11657; GCA_001696575_00978; A33O_11642; A33O_11637; A33O_11632; A33O_16679; A33O_19669; A33O_00025; A33O_00220; A33O_19179
Mixed, incl. AAA domain (dynein-related subfamily), and Class I glutamine amidotransferase-like: A33O_11662; A33O_11657; GCA_001696575_00978; A33O_11642; A33O_11637; A33O_11632
Mixed, incl. HAD-hyrolase-like, and Reproduction: A33O_07815; A33O_16679; A33O_19669; A33O_00025; A33O_00220; A33O_19179
Mixed, incl. dUTPase-like, and Phenylalanine, tyrosine and tryptophan biosynthesis: A33O_10411; A33O_23750; A33O_05445; A33O_05480; A33O_23334
Basal transcription factors, and Serine aminopeptidase, S33: A33O_07635; A33O_07640; A33O_07645; A33O_07650; GCA_001696575_02151
Mixed, incl. Lipopolysaccharide biosynthesis, and Membrane organization: lpxC; bamD; A33O_08561; A33O_08556; A33O_02458; A33O_02463; A33O_02468; A33O_02473; A33O_02478; GCA_001696575_00735; A33O_10668; A33O_12119; lpxK; A33O_19109; A33O_19104; A33O_22754; cpoB; tilS; A33O_14260; A33O_14265; A33O_08191; A33O_08181; A33O_08176; kdsB; kdsA; A33O_00060; lpxB; A33O_00160; lpxA; fabZ; lpxD; bamA; A33O_17089; A33O_07197; tolQ; A33O_02174; A33O_02169; tolB; pal; A33O_02099; A33O_05650; A33O_05655; lptD
Mixed, incl. Lipopolysaccharide biosynthesis, and Membrane organization: lpxC; bamD; A33O_02458; A33O_02463; A33O_02468; A33O_02473; A33O_02478; A33O_10668; lpxK; A33O_19109; A33O_19104; A33O_22754; cpoB; tilS; A33O_08181; A33O_08176; kdsB; kdsA; A33O_00060; lpxB; A33O_00160; lpxA; fabZ; lpxD; bamA; A33O_17089; A33O_07197; tolQ; A33O_02174; A33O_02169; tolB; pal; A33O_02099; A33O_05650; A33O_05655; lptD
Mixed, incl. Lipopolysaccharide biosynthesis, and Membrane assembly: lpxC; bamD; A33O_10668; lpxK; A33O_19109; A33O_19104; A33O_08181; A33O_08176; kdsB; kdsA; A33O_00060; lpxB; A33O_00160; lpxA; fabZ; lpxD; bamA; A33O_17089; A33O_07197; tolQ; A33O_02174; A33O_02169; tolB; pal; A33O_05650; A33O_05655; lptD
Lipopolysaccharide biosynthesis, and Permease LptG/LptF-related: lpxC; A33O_10668; lpxK; A33O_19109; A33O_19104; A33O_08181; A33O_08176; kdsB; kdsA; lpxB; A33O_00160; lpxA; fabZ; lpxD; A33O_17089; A33O_05650; A33O_05655; lptD
Lipid A biosynthesis, and Lipopolysaccharide biosynthesis: lpxC; A33O_10668; lpxK; A33O_19109; A33O_19104; kdsB; kdsA; lpxB; A33O_00160; lpxA; fabZ; lpxD; A33O_17089
Lipopolysaccharide biosynthesis, and Lipopolysaccharide biosynthesis: A33O_10668; lpxK; A33O_19109; A33O_19104; kdsB; kdsA; A33O_17089
Peptidyl-proline modification, and RNA helicase, DEAD-box type, Q motif: A33O_07885; A33O_16200; A33O_16205; A33O_20246; A33O_09739
Lipid A biosynthesis: lpxC; lpxB; A33O_00160; lpxA; fabZ; lpxD
Permease LptG/LptF-related, and Lipopolysaccharide transport: A33O_08181; A33O_08176; A33O_05650; A33O_05655; lptD
Mixed, incl. WD40-like beta propeller, and Energy transducer activity: tolQ; A33O_02174; A33O_02169; tolB; pal
Phospholipid transport, and Toluene degradation: A33O_02458; A33O_02463; A33O_02468; A33O_02473; A33O_02478; A33O_02099
Mixed, incl. PDZ domain 6, and Peptidase S49: GCA_001696575_00735; A33O_12119; A33O_14260; A33O_14265; A33O_08191
Mixed, incl. Biotin-lipoyl like, and Lipoprotein transport: A33O_06230; A33O_06235; A33O_06240; A33O_08946; A33O_07775; A33O_17924; A33O_17919; A33O_10558; GCA_001696575_01361; A33O_01105; A33O_01100; A33O_01090; A33O_22055; A33O_09369; A33O_15698; A33O_15708; A33O_15718; GCA_001696575_03007; lolD; A33O_06882; A33O_20880; A33O_20875; A33O_20870; A33O_03443; GCA_001696575_03686; GCA_001696575_03762; GCA_001696575_03763; GCA_001696575_03851; A33O_23249
Mixed, incl. RND efflux pump, membrane fusion protein, and Lipoprotein transport: A33O_06230; A33O_06235; A33O_06240; A33O_08946; A33O_07775; A33O_10558; GCA_001696575_01361; A33O_01105; A33O_01100; A33O_01090; A33O_09369; GCA_001696575_03007; lolD; A33O_06882; A33O_20880; A33O_20875; A33O_20870; A33O_03443; GCA_001696575_03686; GCA_001696575_03851; A33O_23249
Mixed, incl. Lipoprotein transport, and MacB, ATP-binding domain: A33O_06230; A33O_06235; A33O_06240; A33O_07775; A33O_09369; GCA_001696575_03007; lolD; A33O_06882; A33O_20880; A33O_20875; A33O_20870
Lipoprotein transport, and MacB-like periplasmic core domain: A33O_06230; A33O_06235; A33O_06240; lolD; A33O_06882
RND efflux pump, membrane fusion protein, and AcrB/AcrD/AcrF family: A33O_08946; A33O_10558; GCA_001696575_01361; A33O_01105; A33O_01100; A33O_01090; A33O_03443; GCA_001696575_03686; GCA_001696575_03851; A33O_23249
MMPL family, and RND efflux pump, membrane fusion protein: A33O_08946; A33O_10558; GCA_001696575_01361; A33O_03443; GCA_001696575_03686
Mixed, incl. PDZ domain 6, and Cytidylyltransferase family: A33O_00185; A33O_00190; A33O_00195; frr; pyrH
Membrane fusion protein, biotin-lipoyl like domain, and Transglutaminase-like domain: A33O_17924; A33O_17919; A33O_15698; A33O_15708; A33O_15718
Mostly uncharacterized, incl. YGGT family, and XTP diphosphatase activity: GCA_001696575_00945; A33O_18134; A33O_18129; A33O_18124; A33O_18119; A33O_22327; A33O_22322; A33O_22317; A33O_14185; A33O_08101; A33O_08081; A33O_08076; A33O_08071
Mixed, incl. Adenosine deaminase activity, and Prolipoprotein diacylglyceryl transferase: GCA_001696575_00945; A33O_18134; A33O_18129; A33O_18124; A33O_18119; A33O_14185
Phosphorelay signal transduction system, and Signal transduction response regulator, receiver domain: A33O_08531; pleD; GCA_001696575_00633; A33O_02503; GCA_001696575_00704; A33O_21141; A33O_21131; A33O_16632; A33O_16627; A33O_12199; A33O_17619; A33O_06687; A33O_19896; A33O_19901; fixJ; A33O_13188; A33O_21948; A33O_12999; A33O_01535; A33O_10486; A33O_10481; A33O_13578; A33O_13598; A33O_13603; GCA_001696575_02376; A33O_09394; A33O_19981; A33O_20021; A33O_20051; A33O_15873; A33O_15878; A33O_05365; A33O_05370; A33O_05500; A33O_21611; A33O_21606; A33O_08226; A33O_07951; A33O_07941; GCA_001696575_03161; GCA_001696575_03162; GCA_001696575_03268; A33O_00535; A33O_00540; A33O_00545; A33O_00550; A33O_03743; A33O_05010; A33O_19184; A33O_11942; GCA_001696575_04223; A33O_09939; A33O_09934; A33O_09894; A33O_09889; A33O_09884; A33O_09879; A33O_09829
Signal transduction, and PAS domain: A33O_08531; pleD; GCA_001696575_00633; A33O_02503; GCA_001696575_00704; A33O_21141; A33O_21131; A33O_16632; A33O_16627; A33O_12199; A33O_17619; A33O_06687; A33O_19896; A33O_19901; fixJ; A33O_13188; A33O_21948; A33O_12999; A33O_01535; A33O_10486; A33O_10481; A33O_13578; A33O_09394; A33O_19981; A33O_20021; A33O_20051; A33O_15873; A33O_15878; A33O_05365; A33O_05370; A33O_05500; A33O_21611; A33O_21606; A33O_08226; A33O_07951; A33O_07941; GCA_001696575_03161; GCA_001696575_03162; GCA_001696575_03268; A33O_00535; A33O_00540; A33O_00545; A33O_00550; A33O_03743; A33O_05010; A33O_19184; A33O_11942; GCA_001696575_04223; A33O_09939; A33O_09934; A33O_09829
cheY-homologous receiver domain, and Protein histidine kinase activity: A33O_08531; pleD; GCA_001696575_00633; A33O_02503; GCA_001696575_00704; A33O_21141; A33O_21131; A33O_16632; A33O_16627; A33O_12199; A33O_17619; A33O_19896; A33O_19901; fixJ; A33O_13188; A33O_21948; A33O_12999; A33O_10486; A33O_10481; A33O_13578; A33O_09394; A33O_19981; A33O_20021; A33O_20051; A33O_15873; A33O_15878; A33O_05365; A33O_05370; A33O_05500; A33O_21611; A33O_21606; A33O_08226; A33O_07951; A33O_07941; GCA_001696575_03161; GCA_001696575_03162; A33O_03743; A33O_05010; A33O_19184; A33O_11942; GCA_001696575_04223; A33O_09939; A33O_09934; A33O_09829
